Glyoxylate and dicarboxylate metabolism in Flavobacterium frigidarium
Subsystem of Flavobacterium_frigidarium_S12_bc09__testmultiplegenomes.RAST.fbamodel (TheMEMOLab/SalmonMicrobialGenomeAtlas_SMGA), a genome-scale metabolic model of Flavobacterium frigidarium. It holds 6 reactions and 9 genes.
The model file names no subsystems; reactions are grouped by the subsystem or pathway that their identifiers have in BiGG, VMH, KEGG or MetaCyc, so a group may be only a fragment of its pathway.

reaction | equation | compartment | EC | gene rule | PMID
hydrogen-peroxide:hydrogen-peroxide oxidoreductase | 2 H2O + O2 => 2 H2O2 | cytosol_0 | 1.11.1.21, 1.11.1.6 | Flavobacterium_frigidarium_S12_bc09__testmultiplegenomes.RAST.CDS.1181 or Flavobacterium_frigidarium_S12_bc09__testmultiplegenomes.RAST.CDS.1888 or Flavobacterium_frigidarium_S12_bc09__testmultiplegenomes.RAST.CDS.704 | -
4 hydroxy 2 oxoglutarate glyoxylate lyase pyruvate forming | 4-Hydroxy-2-oxoglutarate <=> Pyruvate + Glyoxalate | cytosol_0 | 4.1.3.16, 4.1.3.42 | Flavobacterium_frigidarium_S12_bc09__testmultiplegenomes.RAST.CDS.1908 and Flavobacterium_frigidarium_S12_bc09__testmultiplegenomes.RAST.CDS.1908 | -
10-Formyltetrahydrofolate amidohydrolase | H2O + 10-Formyltetrahydrofolate => Formate + H+ + Tetrahydrofolate | cytosol_0 | 3.5.1.10 | Flavobacterium_frigidarium_S12_bc09__testmultiplegenomes.RAST.CDS.2386 | -
Formate:NAD+ oxidoreductase | NAD + Formate => NADH + CO2 | cytosol_0 | 1.17.1.9, 1.2.1.2 | Flavobacterium_frigidarium_S12_bc09__testmultiplegenomes.RAST.CDS.733 | -
L-Glutamate:ferredoxin oxidoreductase (transaminating) | 2 L-Glutamate + 2 Oxidizedferredoxin <=> 2-Oxoglutarate + L-Glutamine + 2 H+ + 2 Reducedferredoxin | cytosol_0 | 1.4.7.1 | Flavobacterium_frigidarium_S12_bc09__testmultiplegenomes.RAST.CDS.861 | -
2-Phosphoglycolate phosphohydrolase | H2O + 2-Phosphoglycolate => Phosphate + Glycolate | cytosol_0 | 3.1.3.18 | Flavobacterium_frigidarium_S12_bc09__testmultiplegenomes.RAST.CDS.1286 or Flavobacterium_frigidarium_S12_bc09__testmultiplegenomes.RAST.CDS.2232 | -

Genes: Flavobacterium_frigidarium_S12_bc09__testmultiplegenomes.RAST.CDS.1181, Flavobacterium_frigidarium_S12_bc09__testmultiplegenomes.RAST.CDS.1888, Flavobacterium_frigidarium_S12_bc09__testmultiplegenomes.RAST.CDS.704, Flavobacterium_frigidarium_S12_bc09__testmultiplegenomes.RAST.CDS.733, Flavobacterium_frigidarium_S12_bc09__testmultiplegenomes.RAST.CDS.1908, Flavobacterium_frigidarium_S12_bc09__testmultiplegenomes.RAST.CDS.2386, Flavobacterium_frigidarium_S12_bc09__testmultiplegenomes.RAST.CDS.861, Flavobacterium_frigidarium_S12_bc09__testmultiplegenomes.RAST.CDS.1286, Flavobacterium_frigidarium_S12_bc09__testmultiplegenomes.RAST.CDS.2232